# Glyoxylate and dicarboxylate metabolism - Trueperella pyogenes TP6375
KEGG pathway tpy00630
Organism: Trueperella pyogenes TP6375 (Prokaryotes > Bacteria > Actinomycetota > Trueperella)
The steps and any description are KEGG's general ones. This genome's genes are matched to them by orthology.
Class: Metabolism > Carbohydrate metabolism

[Glyoxylate cycle (module M00012, partly present)]
Step 1: Acetyl-CoA + Oxaloacetate <=> Citrate. Citrate + CoA <=> Acetyl-CoA + H2O + Oxaloacetate (R00351, EC 2.3.3.1). Catalysed by citrate synthase: CQ11_05215.
Step 2: Citrate <=> cis-Aconitate. Citrate <=> cis-Aconitate + H2O (R01325, EC 4.2.1.3). Catalysed by aconitate hydratase A / 2-methylisocitrate dehydratase: acnA (CQ11_00945).
Step 3: cis-Aconitate <=> Isocitrate. Isocitrate <=> cis-Aconitate + H2O (R01900, EC 4.2.1.3). Catalysed by aconitate hydratase A / 2-methylisocitrate dehydratase: acnA.
Step 4: Isocitrate => Glyoxylate. Reaction R00479. No gene is listed for this step.
Step 5: Acetyl-CoA + Glyoxylate => (S)-Malate. Reaction R00472 or R00473 then R10612. No gene is listed for this step.
Step 6: (S)-Malate <=> Oxaloacetate. (S)-Malate + NAD+ <=> Oxaloacetate + NADH + H+ (R00342, EC 1.1.1.37). Catalysed by malate dehydrogenase: CQ11_04230.

[Further reactions]
Propanoyl-CoA => (S)-Methylmalonyl-CoA. ATP + Propanoyl-CoA + HCO3- <=> ADP + Orthophosphate + (S)-Methylmalonyl-CoA (R01859, EC 6.4.1.3). Catalysed by propionyl-CoA carboxylase beta subunit: CQ11_04130; acetyl-CoA/propionyl-CoA/long-chain acyl-CoA carboxylase, biotin carboxylase, biotin carboxyl carrier protein: CQ11_04135.
2-Phosphoglycolate => Glycolate. 2-Phosphoglycolate + H2O <=> Glycolate + Orthophosphate (R01334, EC 3.1.3.18). Catalysed by phosphoglycolate phosphatase: CQ11_01265.
Glyoxylate + L-Glutamate => 2-Oxoglutarate + Glycine. Glycine + 2-Oxoglutarate <=> Glyoxylate + L-Glutamate (R00372, EC 2.6.1.-). Catalysed by 2-aminoadipate transaminase: CQ11_07545.
Glyoxylate => Glycine. L-Alanine + Glyoxylate <=> Pyruvate + Glycine (R00369, EC 2.6.1.-). Catalysed by 2-aminoadipate transaminase: CQ11_07545.
Glycine => L-Serine. 5,10-Methylenetetrahydrofolate + Glycine + H2O <=> Tetrahydrofolate + L-Serine (R00945, EC 2.1.2.1). Catalysed by glycine hydroxymethyltransferase: CQ11_04105.
Glycine => Ammonia. Glycine + Tetrahydrofolate + NAD+ <=> 5,10-Methylenetetrahydrofolate + Ammonia + CO2 + NADH + H+ (R01221, EC 1.4.1.27). Catalysed by dihydrolipoyl dehydrogenase: CQ11_01140.
2-Oxoglutarate + Glyoxylate => 2-Hydroxy-3-oxoadipate. 2-Hydroxy-3-oxoadipate + CO2 <=> 2-Oxoglutarate + Glyoxylate (R00474, EC 2.2.1.5). Catalysed by multifunctional 2-oxoglutarate metabolism enzyme: kgd (CQ11_10200).
L-Glutamate => L-Glutamine. ATP + L-Glutamate + Ammonia <=> ADP + Orthophosphate + L-Glutamine (R00253, EC 6.3.1.2). Catalysed by glutamine synthetase: CQ11_01165, CQ11_01180.
4-Hydroxy-2-oxoglutarate <=> Pyruvate + Glyoxylate (R00470, EC 4.1.3.42). Catalysed by 2-dehydro-3-deoxyphosphogluconate aldolase / (4S)-4-hydroxy-2-oxoglutarate aldolase: CQ11_07935.
N-Formylderivatives => Formate. 10-Formyltetrahydrofolate + H2O <=> Formate + Tetrahydrofolate (R00944, EC 3.5.1.10). Catalysed by formyltetrahydrofolate deformylase: purU (CQ11_04110).
